MapMan bin: Protein biosynthesis > translation elongation > eEF1 aminoacyl-tRNA binding factor activity > aminoacyl-tRNA binding factor (eEF1A)
Species: Cardamine hirsuta
Database: MapMan bin assignment (PLAZA 5.0)
Identifier: 17.5.1.1
Parent bin: Protein biosynthesis > translation elongation > eEF1 aminoacyl-tRNA binding factor activity

Genes assigned to this bin (2):
- CARHR204750
- CARHR274080
